# Fatty acid degradation - Paenibacillus pabuli
KEGG pathway ppab00071
Organism: Paenibacillus pabuli (Prokaryotes > Bacteria > Bacilli > Paenibacillus)
Derived from the reference map by orthology, which does not show that the pathway is active here.
Class: Metabolism > Lipid metabolism

[Reactions]
Palmitoyl-CoA => trans-Hexadec-2-enoyl-CoA. Palmitoyl-CoA + FAD <=> trans-Hexadec-2-enoyl-CoA + FADH2 (R01279, EC 1.3.8.7). Catalysed by acyl-CoA dehydrogenase: KET34_29725.
Tetradecanoyl-CoA => trans-Tetradec-2-enoyl-CoA. Tetradecanoyl-CoA + FAD <=> trans-Tetradec-2-enoyl-CoA + FADH2 (R03990, EC 1.3.8.7). Catalysed by acyl-CoA dehydrogenase: KET34_29725.
Lauroyl-CoA => 2-trans-Dodecenoyl-CoA. Lauroyl-CoA + FAD <=> 2-trans-Dodecenoyl-CoA + FADH2 (R03857, EC 1.3.8.7). Catalysed by acyl-CoA dehydrogenase: KET34_29725.
Decanoyl-CoA => trans-Dec-2-enoyl-CoA. Decanoyl-CoA + FAD <=> trans-Dec-2-enoyl-CoA + FADH2 (R04754, EC 1.3.8.7). Catalysed by acyl-CoA dehydrogenase: KET34_29725.
Octanoyl-CoA => trans-Oct-2-enoyl-CoA. Octanoyl-CoA + FAD <=> trans-Oct-2-enoyl-CoA + FADH2 (R03777, EC 1.3.8.7). Catalysed by acyl-CoA dehydrogenase: KET34_29725.
Hexanoyl-CoA => trans-Hex-2-enoyl-CoA. Hexanoyl-CoA + FAD <=> trans-Hex-2-enoyl-CoA + FADH2 (R04751, EC 1.3.8.7). Catalysed by acyl-CoA dehydrogenase: KET34_29725.
3-Oxohexanoyl-CoA <=> Butanoyl-CoA + Acetyl-CoA. Acetyl-CoA + Butanoyl-CoA <=> CoA + 3-Oxohexanoyl-CoA (R01177, EC 2.3.1.9). Catalysed by acetyl-CoA C-acetyltransferase: KET34_29750.
Butanoyl-CoA => Crotonoyl-CoA. Butanoyl-CoA + FAD <=> FADH2 + Crotonoyl-CoA (R01175, EC 1.3.8.7). Catalysed by acyl-CoA dehydrogenase: KET34_29725.
Acetoacetyl-CoA <=> Acetyl-CoA. 2 Acetyl-CoA <=> CoA + Acetoacetyl-CoA (R00238, EC 2.3.1.9). Catalysed by acetyl-CoA C-acetyltransferase: KET34_29750.
Primary alcohol <=> Aldehyde. Primary alcohol + NAD+ <=> Aldehyde + NADH + H+ (R00623, EC 1.1.1.1). Catalysed by S-(hydroxymethyl)glutathione dehydrogenase / alcohol dehydrogenase: KET34_18525; acetaldehyde dehydrogenase / alcohol dehydrogenase: adhE (KET34_23090).
Aldehyde <=> Fatty acid. Aldehyde + NAD+ + H2O <=> Fatty acid + NADH + H+ (R00631, EC 1.2.1.3). Catalysed by aldehyde dehydrogenase (NAD+): KET34_17215.
Fatty acid => alpha-Hydroxy fatty acid. [Reduced NADPH---hemoprotein reductase] + Fatty acid + Oxygen <=> alpha-Hydroxy fatty acid + [Oxidized NADPH---hemoprotein reductase] + H2O (R04121, EC 1.14.14.1). Catalysed by cytochrome P450 / NADPH-cytochrome P450 reductase: KET34_13940.
